Histidine metabolism in Saccharomyces eubayanus
Subsystem of ecModel_batch_improved (Yeast-Species-GEMs, ec_Saccharomyces_eubayanus_GEM), a genome-scale metabolic model of Saccharomyces eubayanus. It holds 18 reactions and 11 genes.

- 3-aminopropanal + H2O + NAD -> beta-alanine + 2 H+ + NADH in the cytoplasm. aldehyde dehydrogenase (3-aminopropanal, NAD) (EC 1.2.1.3), encoded by A0A0L8RDC9_SACEU or A0A0L8RDI5_SACEU.
- acetaldehyde + H2O + NADP(+) -> acetate + 2 H+ + NADPH in the cytoplasm. aldehyde dehydrogenase (acetaldehyde, NADP) (EC 1.2.1.4), encoded by A0A0L8R9Z8_SACEU or A0A0L8RBL6_SACEU or A0A0L8RKK9_SACEU.
- acetaldehyde + H2O + NAD -> acetate + 2 H+ + NADH in the mitochondrion. aldehyde dehydrogenase (acetylaldehyde, NAD) (EC 1.2.1.5), encoded by A0A0L8R9Z8_SACEU or A0A0L8RBL6_SACEU or A0A0L8RKK9_SACEU.
- acetaldehyde + H2O + NADP(+) -> acetate + 2 H+ + NADPH in the mitochondrion. aldehyde dehydrogenase (acetylaldehyde, NADP) (EC 1.2.1.5), encoded by A0A0L8R9Z8_SACEU or A0A0L8RBL6_SACEU or A0A0L8RKK9_SACEU.
- H2O + indol-3-ylacetaldehyde + NAD -> 2 H+ + indole-3-acetate + NADH in the mitochondrion. aldehyde dehydrogenase (indole-3-acetaldehyde, NAD) (EC 1.2.1.5), encoded by A0A0L8R9Z8_SACEU or A0A0L8RBL6_SACEU or A0A0L8RKK9_SACEU.
- H2O + indol-3-ylacetaldehyde + NADP(+) -> 2 H+ + indole-3-acetate + NADPH in the cytoplasm. aldehyde dehydrogenase (indole-3-acetaldehyde, NADP) (EC 1.2.1.4), encoded by A0A0L8R9Z8_SACEU or A0A0L8RBL6_SACEU or A0A0L8RKK9_SACEU.
- H2O + indol-3-ylacetaldehyde + NADP(+) -> 2 H+ + indole-3-acetate + NADPH in the mitochondrion. aldehyde dehydrogenase (indole-3-acetaldehyde, NADP) (EC 1.2.1.5), encoded by A0A0L8R9Z8_SACEU or A0A0L8RBL6_SACEU or A0A0L8RKK9_SACEU.
- H2O + NAD + phenylacetaldehyde -> 2 H+ + NADH + phenylacetic acid in the cytoplasm. aldehyde dehydrogenase (phenylacetaldehyde, NAD) (EC 1.2.1.3), encoded by A0A0L8RDI5_SACEU.
- 4-aminobutanal + H2O + NAD -> gamma-aminobutyrate + 2 H+ + NADH in the mitochondrion. Aminobutyraldehyde dehydrogenase (EC 1.2.1.5), encoded by A0A0L8R9Z8_SACEU or A0A0L8RBL6_SACEU or A0A0L8RKK9_SACEU.
- ATP + PRPP -> 5-phosphoribosyl-ATP + diphosphate in the cytoplasm. ATP phosphoribosyltransferase (EC 2.4.2.17), encoded by A0A0L8RKM6_SACEU.
- 5-phosphoribosyl-ATP + H2O -> 1-(5-phosphoribosyl)-5'-AMP + diphosphate + H+ in the cytoplasm. phosphoribosyl-ATP pyrophosphatase (EC 1.1.1.23, 3.5.4.19, 3.6.1.31), encoded by A0A0L8RMY7_SACEU.
- 1-(5-phosphoribosyl)-5'-AMP + H2O -> 1-(5-phospho-D-ribosyl)-5-[(5-phospho-D-ribosylamino)methylideneamino]imidazole-4-carboxamide in the cytoplasm. phosphoribosyl-AMP cyclohydrolase (EC 1.1.1.23, 3.5.4.19, 3.6.1.31), encoded by A0A0L8RMY7_SACEU.
- 1-(5-phospho-D-ribosyl)-5-[(5-phospho-D-ribosylamino)methylideneamino]imidazole-4-carboxamide + 8.6806e-06 prot_A0A0L8RHA8 -> 5-[(5-phospho-1-deoxy-D-ribulos-1-ylamino)methylideneamino]-1-(5-phospho-D-ribosyl)imidazole-4-carboxamide in the cytoplasm. 1-(5-phosphoribosyl)-5-[(5-phosphoribosylamino)methylideneamino)imidazole-4-carboxamide isomerase (No1), encoded by A0A0L8RHA8_SACEU.
- 5-[(5-phospho-1-deoxy-D-ribulos-1-ylamino)methylideneamino]-1-(5-phospho-D-ribosyl)imidazole-4-carboxamide + L-glutamine + 2.3742e-05 prot_A0A0L8RM65 -> AICAR + D-erythro-1-(imidazol-4-yl)glycerol 3-phosphate + H+ + L-glutamate in the cytoplasm. Imidazole-glycerol-3-phosphate synthase (No1), encoded by A0A0L8RM65_SACEU.
- D-erythro-1-(imidazol-4-yl)glycerol 3-phosphate + 0.00010753 prot_A0A0L8RBD4 -> 3-(imidazol-4-yl)-2-oxopropyl dihydrogen phosphate + H2O in the cytoplasm. imidazoleglycerol-phosphate dehydratase (No1), encoded by A0A0L8RBD4_SACEU.
- 3-(imidazol-4-yl)-2-oxopropyl dihydrogen phosphate + L-glutamate -> 2-oxoglutarate + L-histidinol phosphate in the cytoplasm. histidinol-phosphate transaminase (EC 2.6.1.9), encoded by A0A0L8RH64_SACEU.
- H2O + L-histidinol + 2 NAD -> 3 H+ + L-histidine + 2 NADH in the cytoplasm. histidinol dehydrogenase (EC 1.1.1.23, 3.5.4.19, 3.6.1.31), encoded by A0A0L8RMY7_SACEU.
- acetaldehyde + H2O + NAD -> acetate + H+ + NADH in the cytoplasm. acetaldehyde dehydrogenase (EC 1.2.1.3), encoded by A0A0L8RDI5_SACEU or A0A0L8R9Z8_SACEU or A0A0L8RBL6_SACEU or A0A0L8RDC9_SACEU or A0A0L8RKK9_SACEU.